# Phenylalanine metabolism - Streptomyces glaucescens
KEGG pathway sgu00360
Organism: Streptomyces glaucescens (Prokaryotes > Bacteria > Actinomycetota > Streptomyces)
The steps and any description are KEGG's general ones. This genome's genes are matched to them by orthology.
Class: Metabolism > Amino acid metabolism

[Phenylacetate degradation, phenylaxetate => acetyl-CoA/succinyl-CoA (module M00878, partly present)]
Step 1: Phenylacetic acid => Phenylacetyl-CoA. ATP + Phenylacetic acid + CoA <=> AMP + Diphosphate + Phenylacetyl-CoA (R02539, EC 6.2.1.30). Catalysed by phenylacetate-CoA ligase: paaK (SGLAU_02965).
Step 2: Phenylacetyl-CoA => 2-(1,2-Epoxy-1,2-dihydrophenyl)acetyl-CoA. Phenylacetyl-CoA + Oxygen + NADPH + H+ <=> 2-(1,2-Epoxy-1,2-dihydrophenyl)acetyl-CoA + H2O + NADP+ (R09838, EC 1.14.13.149). Catalysed by ring-1,2-phenylacetyl-CoA epoxidase subunit PaaA: paaA (SGLAU_17455); ring-1,2-phenylacetyl-CoA epoxidase subunit PaaB: paaB (SGLAU_17450); ring-1,2-phenylacetyl-CoA epoxidase subunit PaaC: paaC (SGLAU_17445); ring-1,2-phenylacetyl-CoA epoxidase subunit PaaD: SGLAU_17440; ring-1,2-phenylacetyl-CoA epoxidase subunit PaaE: paaE (SGLAU_17435).
Step 3: 2-(1,2-Epoxy-1,2-dihydrophenyl)acetyl-CoA <=> 2-Oxepin-2(3H)-ylideneacetyl-CoA (R09837, EC 5.3.3.18). Catalysed by 2-(1,2-epoxy-1,2-dihydrophenyl)acetyl-CoA isomerase: SGLAU_22040.
Step 4: 2-Oxepin-2(3H)-ylideneacetyl-CoA => 3-Oxo-5,6-dehydrosuberyl-CoA semialdehyde. Reaction R09836. No gene is listed for this step.
Step 5: 3-Oxo-5,6-dehydrosuberyl-CoA semialdehyde => 3-Oxo-5,6-dehydrosuberyl-CoA. Reaction R09820. No gene is listed for this step.
Step 6: 3-Oxo-5,6-dehydrosuberyl-CoA => 5-Carboxy-2-pentenoyl-CoA. 3-Oxo-5,6-dehydrosuberyl-CoA + CoA <=> 5-Carboxy-2-pentenoyl-CoA + Acetyl-CoA (R09839, EC 2.3.1.223). Catalysed by 2-(1,2-epoxy-1,2-dihydrophenyl)acetyl-CoA isomerase: SGLAU_22040.
Step 7: 5-Carboxy-2-pentenoyl-CoA => (3S)-3-Hydroxyadipyl-CoA. 5-Carboxy-2-pentenoyl-CoA + H2O <=> (3S)-3-Hydroxyadipyl-CoA (R06942, EC 4.2.1.17). Catalysed by enoyl-CoA hydratase: SGLAU_23430.
Step 8: (3S)-3-Hydroxyadipyl-CoA => 3-Oxoadipyl-CoA. (3S)-3-Hydroxyadipyl-CoA + NAD+ <=> 3-Oxoadipyl-CoA + NADH + H+ (R06941, EC 1.1.1.157). Catalysed by 3-hydroxybutyryl-CoA dehydrogenase: SGLAU_27265, SGLAU_17480, hbd (SGLAU_23115), fadB2 (SGLAU_06550).
Step 9: 3-Oxoadipyl-CoA => Succinyl-CoA. Reaction R00829. No gene is listed for this step.

[Further reactions]
  trans-Cinnamate => cis-3-(3-Carboxyethenyl)-3,5-cyclohexadiene-1,2-diol. trans-Cinnamate + Oxygen + NADH + H+ <=> cis-3-(3-Carboxyethenyl)-3,5-cyclohexadiene-1,2-diol + NAD+ (R06783, EC 1.14.12.19). Catalysed by 3-phenylpropionate/trans-cinnamate dioxygenase ferredoxin reductase component: SGLAU_11300, SGLAU_09590; 3-phenylpropionate/trans-cinnamate dioxygenase ferredoxin component: SGLAU_08590.
  trans-3-Hydroxycinnamate => trans-2,3-Dihydroxycinnamate. trans-3-Hydroxycinnamate + Oxygen + NADH + H+ <=> trans-2,3-Dihydroxycinnamate + H2O + NAD+ (R06787, EC 1.14.13.127). Catalysed by 3-(3-hydroxy-phenyl)propionate hydroxylase: SGLAU_24875.
  4-Hydroxy-2-oxopentanoate => Acetaldehyde. Acetaldehyde + Pyruvate <=> 4-Hydroxy-2-oxopentanoate (R00750, EC 4.1.3.39). Catalysed by 4-hydroxy 2-oxovalerate aldolase: SGLAU_00920.
  3-(3-Hydroxyphenyl)propanoic acid => 3-(2,3-Dihydroxyphenyl)propanoate. 3-(3-Hydroxyphenyl)propanoic acid + Oxygen + NADH + H+ <=> 3-(2,3-Dihydroxyphenyl)propanoate + H2O + NAD+ (R06786, EC 1.14.13.127). Catalysed by 3-(3-hydroxy-phenyl)propionate hydroxylase: SGLAU_24875.
  Phenylpropanoate => cis-3-(Carboxy-ethyl)-3,5-cyclo-hexadiene-1,2-diol. Phenylpropanoate + Oxygen + NADH + H+ <=> cis-3-(Carboxy-ethyl)-3,5-cyclo-hexadiene-1,2-diol + NAD+ (R06782, EC 1.14.12.19). Catalysed by 3-phenylpropionate/trans-cinnamate dioxygenase ferredoxin reductase component: SGLAU_11300, SGLAU_09590; 3-phenylpropionate/trans-cinnamate dioxygenase ferredoxin component: SGLAU_08590.
  Phenylpyruvate <=> L-Phenylalanine. L-Phenylalanine + 2-Oxoglutarate <=> Phenylpyruvate + L-Glutamate (R00694, EC 2.6.1.1, 2.6.1.9). Catalysed by aspartate aminotransferase: SGLAU_04510, aspC (SGLAU_19980); histidinol-phosphate aminotransferase: SGLAU_08290, hisC (SGLAU_09310), pat (SGLAU_16765).
  Phenylpyruvate => 2-Hydroxyphenylacetate. Phenylpyruvate + Oxygen <=> 2-Hydroxyphenylacetate + CO2 (R01372, EC 1.13.11.27). Catalysed by 4-hydroxyphenylpyruvate dioxygenase: hpd (SGLAU_13255).
  2-Phenylacetamide => Phenylacetic acid. 2-Phenylacetamide + H2O <=> Phenylacetic acid + Ammonia (R02540, EC 3.5.1.4). Catalysed by amidase: SGLAU_29180, amiA2 (SGLAU_29375).
  L-Phenylalanine => 2-Phenylacetamide. L-Phenylalanine + Oxygen <=> 2-Phenylacetamide + CO2 (R00698, EC 1.11.1.21). Catalysed by catalase-peroxidase: katG (SGLAU_03380), katG1 (SGLAU_03445).
  Phenethylamine <=> Phenylacetaldehyde. Phenethylamine + Oxygen + H2O <=> Phenylacetaldehyde + Ammonia + Hydrogen peroxide (R02613, EC 1.4.3.21, 1.4.3.4). Catalysed by monoamine oxidase: SGLAU_30855; primary-amine oxidase: SGLAU_26165.
